Pathway: Phenylalanine metabolism - Edaphobacter paludis
KEGG pathway epl00360
Organism: Edaphobacter paludis (Prokaryotes > Bacteria > Acidobacteriota > Edaphobacter)
Projected from a reference pathway through KEGG orthologs, so not all of it need apply to this organism.
Only part of this genome's gene assignments is listed here.
Class: Metabolism > Amino acid metabolism

Reactions:
* Phenylpyruvate <=> L-Phenylalanine. L-Phenylalanine + 2-Oxoglutarate <=> Phenylpyruvate + L-Glutamate (R00694, EC 2.6.1.9). Catalysed by histidinol-phosphate aminotransferase: hisC (P4G45_13635).
